Organism: Crotophaga sulcirostris. Proteins placed by automatic annotation (unreviewed entries).

Sub-pathway: orotate from (S)-dihydroorotate (quinone route)
Step 1 of 1: dihydroorotate dehydrogenase (quinone) (EC 1.3.5.2). Genes: Dhodh (CROSUL_R01217, A0A7K5I1M3)
  (S)-dihydroorotate + a quinone = orotate + a quinol [RHEA:30187]

Sub-pathway: UMP from orotate
Step 2 of 2: orotidine-5'-phosphate decarboxylase (EC 4.1.1.23); orotate phosphoribosyltransferase (EC 2.4.2.10). Genes: Umps (CROSUL_R11359, A0A7K5HTM2)
  orotidine 5'-phosphate + H(+) = UMP + CO2 [RHEA:11596]
  orotidine 5'-phosphate + diphosphate = orotate + 5-phospho-alpha-D-ribose 1-diphosphate [RHEA:10380]

Pathway: UMP biosynthesis via de novo pathway (pyrimidine metabolism) in Crotophaga sulcirostris.
